MapMan bin: Protein homeostasis > ubiquitin-proteasome system > 26S proteasome > 20S core particle > alpha-type components > component alpha type-6
Species: Zostera marina
Database: MapMan bin assignment (PLAZA 5.0)
Identifier: 19.2.5.1.1.6
Parent bin: Protein homeostasis > ubiquitin-proteasome system > 26S proteasome > 20S core particle > alpha-type components

Genes assigned to this bin (1):
- Zosma01g31670
